Organism: Ananas comosus
Source: MapMan bin assignment (PLAZA 5.0)

Calcium cation-transporting (4):
LOC109708685, LOC109708141, Aco015855, Aco007015

Calcium cation-transporting (7):
- Aco004232
- Aco018608
- Aco012186
- LOC109721219 (calcium-transporting ATPase 1, plasma membrane-type-like)
- Aco004919
- LOC109723683 (calcium-transporting ATPase 3, plasma membrane-type-like)
- LOC109719452 (probable calcium-transporting ATPase 4, plasma membrane-type)

MapMan bin: Solute transport > primary active transport > P-type ATPase superfamily > P2 family
Identifier: 24.1.2.2
Parent bin: Solute transport > primary active transport > P-type ATPase superfamily
Child terms with annotated genes: Solute transport > primary active transport > P-type ATPase superfamily > P2 family > P2A-type calcium cation-transporting ATPase (ECA) (4); Solute transport > primary active transport > P-type ATPase superfamily > P2 family > P2B-type calcium cation-transporting ATPase (ACA) (7)
